Pathway: Mucin type O-glycan biosynthesis - Puma concolor (puma)
KEGG pathway pcoo00512
Organism: Puma concolor (puma) (Eukaryotes > Animals > Mammals > Carnivora)
Derived from the reference map by orthology, which does not show that the pathway is active here.
Class: Metabolism > Glycan biosynthesis and metabolism

O-glycan biosynthesis, mucin type core (module M00056, partly present):
(1) [Protein]-L-serine + UDP-N-acetyl-D-galactosamine => Tn antigen. UDP-N-acetyl-D-galactosamine + [Protein]-L-serine <=> UDP + Tn antigen (R05907, EC 2.4.1.41). Catalysed by polypeptide N-acetylgalactosaminyltransferase: GALNT5 (112848717), GALNT15 (112850160), GALNT12 (112852334), GALNT9 (112855079), GALNT16 (112855808), GALNTL6 (112858303), GALNT7 (112858887), GALNT17 (112860088), GALNT10 (112860955), GALNT4 (112863614), GALNT14 (112864073), GALNT18 (112865316), GALNT11 (112866515), GALNTL5 (112866906), GALNT6 (112867319), GALNT1 (112868362), GALNT3 (112871822), GALNT13 (112872243).
(2) Tn antigen => Thomsen-Friedenreich antigen. UDP-D-galactose + Tn antigen <=> UDP + Thomsen-Friedenreich antigen (R05908, EC 2.4.1.122). Catalysed by glycoprotein-N-acetylgalactosamine 3-beta-galactosyltransferase: C1GALT1 (112866663); C1GALT1-specific chaperone 1: C1GALT1C1L (112869008), C1GALT1C1 (112870961).
(3) Thomsen-Friedenreich antigen => (Gal)1 (GalNAc)1 (GlcNAc)1 (Ser/Thr)1. UDP-N-acetyl-D-glucosamine + Thomsen-Friedenreich antigen <=> UDP + G00025 (R05912, EC 2.4.1.102). Catalysed by beta-1,3-galactosyl-O-glycosyl-glycoprotein beta-1,6-N-acetylglucosaminyltransferase: GCNT1 (112868708); N-acetylglucosaminyltransferase 3, mucin type: GCNT3 (112856253); beta-1,6-N-acetylglucosaminyltransferase 4: GCNT4 (112861617).
(4) From the product of step 1: Tn antigen => (GalNAc)1 (GlcNAc)1 (Ser/Thr)1. Reaction R05909. No gene is listed for this step.
(5) (GalNAc)1 (GlcNAc)1 (Ser/Thr)1 => (GalNAc)1 (GlcNAc)2 (Ser/Thr)1. UDP-N-acetyl-D-glucosamine + G00028 <=> UDP + G00029 (R05915, EC 2.4.1.148). Catalysed by N-acetylglucosaminyltransferase 3, mucin type: GCNT3.
(6) From the product of step 1: Tn antigen => (GalNAc)1 (GlcNAc)1 (Ser/Thr)1. UDP-N-acetyl-D-glucosamine + Tn antigen <=> UDP + G00031 (R05910, EC 2.4.1.102). Catalysed by beta-1,3-galactosyl-O-glycosyl-glycoprotein beta-1,6-N-acetylglucosaminyltransferase: GCNT1.

Further reactions:
- Tn antigen => Sialyl-Tn antigen. CMP-N-acetylneuraminate + Tn antigen <=> CMP + Sialyl-Tn antigen (R05911, EC 2.4.3.3). Catalysed by alpha-N-acetylgalactosaminide alpha-2,6-sialyltransferase (sialyltransferase 7A): ST6GALNAC1 (112864673).
- Thomsen-Friedenreich antigen => Sialyl T antigen. CMP-N-acetylneuraminate + Thomsen-Friedenreich antigen <=> CMP + Sialyl T antigen (R05913, EC 2.4.3.4). Catalysed by beta-galactoside alpha-2,3-sialyltransferase (sialyltransferase 4A): ST3GAL1 (112859725); beta-galactoside alpha-2,3-sialyltransferase (sialyltransferase 4B): ST3GAL2 (112857409).
- Sialyl T antigen => (Gal)1 (GalNAc)1 (Neu5Ac)2 (Ser/Thr)1. CMP-N-acetylneuraminate + Sialyl T antigen <=> CMP + G00027 (R05914, EC 2.4.3.3, 2.4.3.7). Catalysed by N-acetylgalactosaminide alpha-2,6-sialyltransferase (sialyltransferase 7C): ST6GALNAC3 (112871836); N-acetylgalactosaminide alpha-2,6-sialyltransferase (sialyltransferase 7D): ST6GALNAC4 (112856816); alpha-N-acetylgalactosaminide alpha-2,6-sialyltransferase (sialyltransferase 7A): ST6GALNAC1.
- Thomsen-Friedenreich antigen => (Gal)1 (GalNAc)1 (Neu5Ac)1 (Ser/Thr)1. CMP-N-acetylneuraminate + Thomsen-Friedenreich antigen <=> CMP + G10794 (R12704, EC 2.4.3.3). Catalysed by alpha-N-acetylgalactosaminide alpha-2,6-sialyltransferase (sialyltransferase 7A): ST6GALNAC1.
- Thomsen-Friedenreich antigen => (Gal)1 (GalNAc)1 (GlcNAc)1 (Ser/Thr)1. UDP-N-acetyl-D-glucosamine + Thomsen-Friedenreich antigen <=> UDP + G13153 (R12705). Catalysed by beta-1,3-N-acetylglucosaminyltransferase 3: B3GNT3 (112852386).
- (GalNAc)1 (GlcNAc)1 (Ser/Thr)1 => (Gal)1 (GalNAc)1 (GlcNAc)1 (Ser/Thr)1. UDP-D-galactose + G00031 <=> UDP + G00032 (R07628, EC 2.4.1.-). Catalysed by beta-1,4-galactosyltransferase 5: B4GALT5 (112869118).
